Disease: mosaic variegated aneuploidy syndrome 3
Species: Mus musculus
Database: Rat Genome Database disease ontology annotations
Description: A mosaic variegated aneuploidy syndrome that has material basis in homozygous mutation in the TRIP13 gene on chromosome 5p15 that results in no detectable TRIP13 protein.
Identifier: DOID:0080689
Synonyms: MVA3
Parent terms: is a autosomal recessive disease; is a mosaic variegated aneuploidy syndrome
Evidence codes: ISO sequence orthology

Genes annotated directly (1):
- Trip13 (thyroid hormone receptor interactor 13): ISO from OMIM; ISO from ClinVar PMID:17576681
